A KEGG organism pathway
Organism: Macaca mulatta (rhesus monkey) (Eukaryotes > Animals > Mammals > Primates)
Derived from the reference map by orthology, which does not show that the pathway is active here.

Interactions and regulation (reference wiring, genes placed by orthology):
* Key: -> activation, -| inhibition, => induced expression, =| repressed expression, --- binding, -+- dissociation, ..> indirect effect, -/- lost interaction, ... state change.
* Methanearsonous acid -| SDHA group (SDHA, SDHB, SDHC, SDHD, 723069 [SDHA], 701966 [SDHC], 702309 [SDHC], 704336 [SDHC]); COX3 group (COX3, COX1, COX2, COX4I1, COX4I2, COX5A, COX5B, COX6A1, COX6A2, COX6B2, COX6B1, COX6C, COX7A1, COX7A2L, COX7A2, COX7B2, COX7B, COX7C, COX8C, COX8A, 697409 [COX5A], 701661 [COX5B], 710274 [COX5B], 100424587 [COX6C], 106994954 [COX6C], 703685 [COX6C], 106992283 [COX7A], 114674848 [COX7A], 100423866 [COX7C], 114671073 [COX7C], 114673956 [COX7C], 114677410 [COX7C], 114678228 [COX7C], 114678786 [COX7C], 114679364 [COX7C], 114679428 [COX7C], 114680400 [COX7C], 106993150 [COX8])
* Dimethylarsinous acid -| SDHA group
* Cadmium -| UQCRFS1 group (UQCRFS1, CYTB, CYC1, UQCRC1, UQCRC2, UQCRH, UQCRB, UQCRQ, UQCR10, UQCR11, 705178 [UQCRFS1])
* Cadmium =| SOD1/693966 [SOD1] (indirect effect)
* DDT -| SOD1/693966 [SOD1] (indirect effect)
* Lead -| SOD1/693966 [SOD1]; CAT
* Benzo[a]pyrene -> AHR/100423621 [AHR]
* AHR/100423621 [AHR] => CYP1A1; CYP1B1
* 2,3,7,8-Tetrachlorodibenzodioxin -> AHR/100423621 [AHR]
* 2,2',4,4'-Tetrabromodiphenyl ether => the complex of NOX4 + CYBA (indirect effect)
* the complex of NOX4 + CYBA -> Superoxide
* 4-(N-Nitrosomethylamino)-1-(3-pyridyl)-1-butanone => the complex of CYBA + NCF1 + NCF2 + NOX1 (indirect effect)
* the complex of CYBA + NCF1 + NCF2 + NOX1 -> Superoxide
* EGF -> EGFR
* EGFR -> GRB2; PIK3R1 group (PIK3R1, PIK3R3, PIK3R2, PIK3CA, PIK3CD, PIK3CB)
* GRB2 -> SOS2/SOS1
* SOS2/SOS1 -> HRAS/KRAS/NRAS
* HRAS/KRAS/NRAS -> BRAF/RAF1/ARAF; MAPK12 group (MAPK12, MAPK11, MAPK14, MAPK13)
* BRAF/RAF1/ARAF -> MAP2K1/MAP2K2 (phosphorylation)
* MAP2K1/MAP2K2 -> MAPK1/MAPK3 (phosphorylation)
* MAPK1/MAPK3 -> JUN/FOS
* MAPK12 group -> JUN/FOS
* PIK3R1 group -> RAC1
* PIK3R1 group -> Phosphatidylinositol-3,4,5-trisphosphate
* RAC1 -> the complex of CYBA + NCF1 + NCF2 + NOX1
* Phosphatidylinositol-3,4,5-trisphosphate -| PTEN (dephosphorylation)
* Phosphatidylinositol-3,4,5-trisphosphate -> AKT1/AKT2/AKT3; PDPK1
* AKT1/AKT2/AKT3 -| FOXO3; BAD (phosphorylation)
* PDPK1 -> AKT1/AKT2/AKT3 (phosphorylation)
* HGF -> MET
* MET -> PIK3R1 group; GRB2
* Benzo[a]pyrene => the complex of CYBA + NCF1 + NCF2 + NOX1 (indirect effect)
* Reactive oxygen species -| PTEN; PTPN1; PTPRJ/ACP1/PTPN11; KEAP1
* Reactive oxygen species -> MAP3K5; CHUK/IKBKB/IKBKG; PLD1/PLD2; MAP3K14; HIF1A
* MAP3K5 -> MAP2K4/MAP2K7; MAPK12 group
* MAP2K4/MAP2K7 -> MAPK10/MAPK8/MAPK9 (phosphorylation)
* MAPK10/MAPK8/MAPK9 -> JUN/FOS
* PTPN1 -| MET (dephosphorylation)
* PTPRJ/ACP1/PTPN11 -| SRC; PTK2
* SRC -> ABL1/ABL2
* SRC -> PRKCD (phosphorylation)
* PRKCD -> PRKD3/PRKD2/PRKD1 (phosphorylation)
* PRKD3/PRKD2/PRKD1 -> CHUK/IKBKB/IKBKG
* CHUK/IKBKB/IKBKG phosphorylates NFKBIA
* ABL1/ABL2 -> PRKD3/PRKD2/PRKD1 (phosphorylation)
* MAP3K14 -> RELA/NFKB1
* PLD1/PLD2 -> PRKD3/PRKD2/PRKD1
* KEAP1 -| NFE2L2
* NFE2L2 => NQO1; HMOX1; AKR1A1 group (AKR1A1, AKR1C1, AKR1C2, AKR1C8, AKR1C4, 100430336 [AKR1C3], 711440 [AKR1C3], 722496 [AKR1C3], 722483 [AKR1C4])
* the complex of HIF1A + ARNT => VEGFA

Genes:
* 100423621: aryl hydrocarbon receptor-like isoform X1 [K09093]
* 100423866: cytochrome c oxidase subunit 7c [K02272]
* 100424587: cytochrome c oxidase subunit 6c [K02268]
* 100424795: cytochrome P450 2F1-like [K07416; EC 1.14.14.1]
* COX6B2 (100425382): cytochrome c oxidase subunit 6B2 [K02267]
* NDUFC2 (100426173): NADH dehydrogenase [ubiquinone] 1 subunit C2 [K03968]
* GSTM5 (100426406): glutathione S-transferase Mu 5 [K00799; EC 2.5.1.18]
* COX6C (100428417): cytochrome c oxidase subunit 6C [K02268]
* COX7B2 (100428437): cytochrome c oxidase subunit 7B2, mitochondrial [K02271]
* COX7C (100429280): cytochrome c oxidase subunit 7C, mitochondrial [K02272]
* NDUFA5 (100430178): NADH dehydrogenase [ubiquinone] 1 alpha subcomplex subunit 5 [K03949]
* 100430336: LOW QUALITY PROTEIN: putative aldo-keto reductase family 1 member C8 [K04119; EC 1.1.1.51, 1.1.1.188, 1.1.1.213, 1.1.1.357]
* SDHD (106992278): succinate dehydrogenase [ubiquinone] cytochrome b small subunit, mitochondrial isoform X1 [K00237]
* 106992283: cytochrome c oxidase subunit 7a [K02270]
* 106993150: cytochrome c oxidase subunit 8 [K02273]
* NDUFA3 (106994854): NADH dehydrogenase [ubiquinone] 1 alpha subcomplex subunit 3 isoform X1 [K03947]
* 106994954: cytochrome c oxidase subunit 6c [K02268]
* COX8C (106996000): cytochrome c oxidase subunit 8 [K02273]
* SLC26A6 (106996923): solute carrier family 26 member 6 isoform X1 [K14704]
* COX7C (106998836): cytochrome c oxidase subunit 7c [K02272]
* 107000976: NADH dehydrogenase (ubiquinone) 1 beta subcomplex subunit 11 [K11351]
* CYP2E1 (114669719): cytochrome P450 family 2 subfamily E1 [K07415; EC 1.14.14.-]
* NDUFS5 (114669847): NADH dehydrogenase (ubiquinone) Fe-S protein 5 [K03938]
* 114669866: cytochrome P450 family 2 subfamily E1 [K07415; EC 1.14.14.-]
* 114669899: NADH dehydrogenase (ubiquinone) 1 alpha subcomplex subunit 4 [K03948]
* 114671073: cytochrome c oxidase subunit 7c [K02272]
* 114671531: NADH dehydrogenase (ubiquinone) 1 alpha subcomplex subunit 4 [K03948]
* 114673956: cytochrome c oxidase subunit 7c [K02272]
* 114674848: cytochrome c oxidase subunit 7a [K02270]
* 114675522: NADH dehydrogenase (ubiquinone) 1 beta subcomplex subunit 3 [K03959]
* 114677410: cytochrome c oxidase subunit 7c [K02272]
* 114678228: cytochrome c oxidase subunit 7c [K02272]
* 114678786: cytochrome c oxidase subunit 7c [K02272]
* 114679364: cytochrome c oxidase subunit 7c [K02272]
* 114679428: cytochrome c oxidase subunit 7c [K02272]
* 114680400: cytochrome c oxidase subunit 7c [K02272]
* ND4L (2846621): NADH dehydrogenase subunit 4L [K03882; EC 7.1.1.2]
* ND3 (2846622): NADH dehydrogenase subunit 3 [K03880; EC 7.1.1.2]
* ATP8 (2846623): ATP synthase F0 subunit 8 [K02125]
* COX1 (2846624): cytochrome c oxidase subunit I [K02256; EC 7.1.1.9]
* CYTB (2846625): cytochrome b [K00412]
* ND2 (2846626): NADH dehydrogenase subunit 2 [K03879; EC 7.1.1.2]
* ND1 (2846627): NADH dehydrogenase subunit 1 [K03878; EC 7.1.1.2]
* COX2 (2846628): cytochrome c oxidase subunit II [K02261]
* ATP6 (2846629): ATP synthase F0 subunit 6 [K02126]
* ND4 (2846630): NADH dehydrogenase subunit 4 [K03881; EC 7.1.1.2]
* ND5 (2846631): NADH dehydrogenase subunit 5 [K03883; EC 7.1.1.2]
* ND6 (2846632): NADH dehydrogenase subunit 6 [K03884; EC 7.1.1.2]
* COX3 (2846633): cytochrome c oxidase subunit III [K02262]
* SOD1 (574096): superoxide dismutase [Cu-Zn] [K04565; EC 1.15.1.1]
* SOD2 (574097): superoxide dismutase [Mn], mitochondrial [K04564; EC 1.15.1.1]
* PPIF (574137): peptidyl-prolyl cis-trans isomerase F, mitochondrial [K09565; EC 5.2.1.8]
* VEGFA (574209): vascular endothelial growth factor A isoform 1 precursor [K05448]
* ATP5F1E (574260): ATP synthase subunit epsilon, mitochondrial [K02135]
* EGFR (613027): epidermal growth factor receptor isoform X1 [K04361; EC 2.7.10.1]
* COXFA4 (641333): cytochrome c oxidase subunit NDUFA4 [K03948]
* UQCRC1 (677864): cytochrome b-c1 complex subunit 1, mitochondrial [K00414]
* CYP2E1 (678688): cytochrome P450 2E1 precursor [K07415; EC 1.14.14.-]
* CYP1A1 (678694): cytochrome P450 1A1 [K07408; EC 1.14.14.1]
* CYP2F1 (678696): cytochrome P450, family 2, subfamily F, polypeptide 6 precursor [K07416; EC 1.14.14.1]
* COX7A1 (692060): cytochrome c oxidase subunit 7AH [K02270]
* COX5A (692061): cytochrome c oxidase subunit 5A, mitochondrial precursor [K02264]
* COX6B1 (692062): cytochrome c oxidase subunit 6B1 [K02267]
* AKR1A1 (693380): alcohol dehydrogenase [NADP(+)] [K00002; EC 1.1.1.2]
* NDUFB2 (693431): NADH dehydrogenase [ubiquinone] 1 beta subcomplex subunit 2, mitochondrial isoform X1 [K03958]
* NDUFB10 (693482): NADH dehydrogenase [ubiquinone] 1 beta subcomplex subunit 10 [K03966]
* SLC25A5 (693502): ADP/ATP translocase 2 [K05863]
* 693506: NADH dehydrogenase (ubiquinone) Fe-S protein 5 [K03938]
* BRAF (693554): serine/threonine-protein kinase B-raf isoform X1 [K04365; EC 2.7.11.1]
* COX4I1 (693811): cytochrome c oxidase subunit 4 isoform 1, mitochondrial [K02263]
* 693966: LOW QUALITY PROTEIN: superoxide dismutase [Cu-Zn]-like [K04565; EC 1.15.1.1]
* NCF1 (694207): neutrophil cytosol factor 1 [K08011]
* 694260: F-type H+-transporting ATPase subunit c [K02128]
* 694520: NADH dehydrogenase (ubiquinone) 1 alpha subcomplex subunit 5 [K03949]
* NDUFA1 (694635): NADH dehydrogenase [ubiquinone] 1 alpha subcomplex subunit 1 [K03945]
* PRKCD (694656): protein kinase C delta type [K06068; EC 2.7.11.13]
* RAF1 (694725): RAF proto-oncogene serine/threonine-protein kinase [K04366; EC 2.7.11.1]
* 694795: NADH dehydrogenase (ubiquinone) 1 beta subcomplex subunit 3 [K03959]
* PLD1 (694963): phospholipase D1 isoform X1 [K01115; EC 3.1.4.4]
* 695066: NADH dehydrogenase (ubiquinone) 1 alpha subcomplex subunit 5 [K03949]
* SLC25A4 (695102): ADP/ATP translocase 1 [K05863]
* MGST3 (695275): microsomal glutathione S-transferase 3 [K00799; EC 2.5.1.18]
* NFKBIA (695335): NF-kappa-B inhibitor alpha [K04734]
* 696144: F-type H+-transporting ATPase subunit c [K02128]
* SLC26A9 (696461): solute carrier family 26 member 9 [K14706]
* CYBA (696748): cytochrome b-245, alpha polypeptide [K08009]
* COX6A1 (696956): cytochrome c oxidase subunit 6a [K02266]
* NDUFC1 (697242): NADH dehydrogenase [ubiquinone] 1 subunit C1, mitochondrial [K03967]
* 697409: cytochrome c oxidase subunit 5a [K02264]
* PDPK1 (697523): 3-phosphoinositide-dependent protein kinase 1 isoform X2 [K06276; EC 2.7.11.1]
* NDUFA10 (697681): NADH dehydrogenase [ubiquinone] 1 alpha subcomplex subunit 10, mitochondrial isoform X2 [K03954]
* NDUFA2 (697736): NADH dehydrogenase [ubiquinone] 1 alpha subcomplex subunit 2 [K03946]
* NDUFB1 (697745): LOW QUALITY PROTEIN: NADH dehydrogenase [ubiquinone] 1 beta subcomplex subunit 1 [K03957]
* AKT1 (697747): RAC-alpha serine/threonine-protein kinase [K04456; EC 2.7.11.1]
* NDUFA11 (697843): NADH dehydrogenase [ubiquinone] 1 alpha subcomplex subunit 11 [K03956]
* ATP5MC1 (697950): ATP synthase F(0) complex subunit C1, mitochondrial [K02128]
* UQCRC2 (697967): cytochrome b-c1 complex subunit 2, mitochondrial [K00415]
* MGST2 (697983): microsomal glutathione S-transferase 2 precursor [K00799; EC 2.5.1.18]
* ATP5PO (698480): ATP synthase subunit O, mitochondrial [K02137]
* MAPK1 (698569): mitogen-activated protein kinase 1 [K04371; EC 2.7.11.24]
* EGF (698619): pro-epidermal growth factor isoform X2 [K04357]
* NDUFA8 (698706): NADH dehydrogenase [ubiquinone] 1 alpha subcomplex subunit 8 [K03952]
* HRAS (698830): GTPase HRas [K02833]
* PIK3R1 (698996): phosphatidylinositol 3-kinase regulatory subunit alpha [K02649]
* 699117: F-type H+-transporting ATPase subunit d [K02138]
* CBR1 (699655): carbonyl reductase [NADPH] 1 [K00079; EC 1.1.1.184, 1.1.1.189, 1.1.1.197]
* 699679: glutathione S-transferase theta-4 [K00799; EC 2.5.1.18]
* MAPK10 (699736): mitogen-activated protein kinase 10 isoform 1 [K04440; EC 2.7.11.24]
* SDHB (699810): succinate dehydrogenase [ubiquinone] iron-sulfur subunit, mitochondrial [K00235; EC 1.3.5.1]
* GSTM4 (699923): glutathione S-transferase Mu 4 [K00799; EC 2.5.1.18]
* GSTM2 (700053): glutathione S-transferase mu 2 [K00799; EC 2.5.1.18]
* UQCRFS1 (700087): cytochrome b-c1 complex subunit Rieske, mitochondrial [K00411; EC 7.1.1.8]
* GSTM1 (700178): glutathione S-transferase Mu 1 [K00799; EC 2.5.1.18]
* EPHX1 (700180): epoxide hydrolase 1 precursor [K01253; EC 3.3.2.9]
* GSTT2B (700185): glutathione S-transferase theta 2 [K00799; EC 2.5.1.18]
* GSTM3 (700303): glutathione S-transferase Mu 3 [K00799; EC 2.5.1.18]
* GSTT1 (700314): glutathione S-transferase theta-1 [K00799; EC 2.5.1.18]
* ATP5PD (700338): ATP synthase subunit d, mitochondrial [K02138]
* GSTT4 (700446): glutathione S-transferase theta-4 [K00799; EC 2.5.1.18]
* CYC1 (700518): cytochrome c1, heme protein, mitochondrial [K00413]
* AKT2 (700591): RAC-beta serine/threonine-protein kinase [K04456; EC 2.7.11.1]
* PTK2 (700634): focal adhesion kinase 1 isoform X8 [K05725; EC 2.7.10.2]
* NDUFAB1 (700718): acyl carrier protein, mitochondrial [K03955]
* FOXO3 (700731): forkhead box protein O3 [K09408]
* 700815: F-type H+-transporting ATPase subunit c [K02128]
* NDUFB3 (700944): LOW QUALITY PROTEIN: NADH dehydrogenase [ubiquinone] 1 beta subcomplex subunit 3 [K03959]
* SRC (701057): proto-oncogene tyrosine-protein kinase Src [K05704; EC 2.7.10.2]
* UQCRB (701223): ubiquinol-cytochrome c reductase subunit 7 [K00417]
* IKBKG (701237): NF-kappa-B essential modulator isoform X1 [K07210]
* NOX1 (701376): NADPH oxidase 1 [K08008]
* ATP5F1A (701389): ATP synthase subunit alpha, mitochondrial [K02132]
* MGST1 (701652): microsomal glutathione S-transferase 1 [K00799; EC 2.5.1.18]
* 701661: cytochrome c oxidase subunit 5b [K02265]
* 701966: succinate dehydrogenase (ubiquinone) cytochrome b560 subunit [K00236]
* PTPN1 (702016): tyrosine-protein phosphatase non-receptor type 1 [K05696; EC 3.1.3.48]
* GRB2 (702041): growth factor receptor-bound protein 2 [K04364]
* FOS (702077): proto-oncogene c-Fos [K04379]
* 702309: succinate dehydrogenase (ubiquinone) cytochrome b560 subunit [K00236]
* ATP5MC3 (702893): ATP synthase F(0) complex subunit C3, mitochondrial [K02128]
* SLC26A1 (703052): sulfate anion transporter 1 isoform X1 [K14700]
* 703685: cytochrome c oxidase subunit 6c [K02268]
* ATP5MC2 (703751): ATP synthase F(0) complex subunit C2, mitochondrial isoform X1 [K02128]
* ATP5PB (704072): ATP synthase F(0) complex subunit B1, mitochondrial [K02127]
* NDUFS4 (704137): NADH dehydrogenase [ubiquinone] iron-sulfur protein 4, mitochondrial isoform X2 [K03937]
* VDAC2 (704257): voltage-dependent anion-selective channel protein 2 [K15040]
* 704336: succinate dehydrogenase (ubiquinone) cytochrome b560 subunit [K00236]
* MET (704562): hepatocyte growth factor receptor precursor [K05099; EC 2.7.10.1]
* HIF1A (704678): hypoxia-inducible factor 1-alpha isoform X4 [K08268]
* IKBKB (704683): inhibitor of nuclear factor kappa-B kinase subunit beta [K07209; EC 2.7.11.10]
* NDUFB6 (704867): NADH dehydrogenase [ubiquinone] 1 beta subcomplex subunit 6 [K03962]
* 705004: NADH dehydrogenase (ubiquinone) 1 alpha subcomplex subunit 3 [K03947]
* VDAC3 (705116): voltage-dependent anion-selective channel protein 3 isoform X1 [K15041]
* PTEN (705121): phosphatidylinositol 3,4,5-trisphosphate 3-phosphatase and dual-specificity protein phosphatase PTEN [K01110; EC 3.1.3.16, 3.1.3.48, 3.1.3.67]
* 705178: cytochrome b-c1 complex subunit Rieske, mitochondrial [K00411; EC 7.1.1.8]
* EPHX4 (705422): epoxide hydrolase 4 isoform X1 [K22369; EC 3.3.-.-]
* SOS2 (705601): son of sevenless homolog 2 [K03099]
* NQO1 (705635): NAD(P)H dehydrogenase [quinone] 1 [K00355; EC 1.6.5.2]
* NOX4 (705931): NADPH oxidase 4 isoform X5 [K21423; EC 1.6.3.-]
* ATP5F1D (705944): ATP synthase subunit delta, mitochondrial [K02134]
* NDUFB11 (705984): NADH dehydrogenase [ubiquinone] 1 beta subcomplex subunit 11, mitochondrial [K11351]
* NDUFV2 (706067): NADH dehydrogenase [ubiquinone] flavoprotein 2, mitochondrial [K03943; EC 7.1.1.2]
* COX7B (706099): cytochrome c oxidase subunit 7B, mitochondrial [K02271]
* 706634: glutathione S-transferase theta-2B isoform X1 [K00799; EC 2.5.1.18]
* 706691: F-type H+-transporting ATPase subunit c [K02128]
* NDUFS1 (706912): NADH-ubiquinone oxidoreductase 75 kDa subunit, mitochondrial isoform X1 [K03934; EC 7.1.1.2]
* ARAF (707169): serine/threonine-protein kinase A-Raf [K08845; EC 2.7.11.1]
* COX5B (707227): cytochrome c oxidase subunit 5b [K02265]
* PIK3R3 (707310): phosphatidylinositol 3-kinase regulatory subunit gamma [K02649]
* 707476: F-type H+-transporting ATPase subunit c [K02128]
* NFE2L2 (707606): nuclear factor erythroid 2-related factor 2 [K05638]
* UQCRH (707968): cytochrome b-c1 complex subunit 6, mitochondrial [K00416]
* KRAS (707977): GTPase KRas [K07827]
* SDHA (708018): succinate dehydrogenase [ubiquinone] flavoprotein subunit, mitochondrial [K00234; EC 1.3.5.1]
* HGF (708316): hepatocyte growth factor isoform X3 [K05460]
* UQCR11 (708396): ubiquinol-cytochrome c reductase, 6.4kDa subunit [K00420]
* ATP5PF (708411): ATP synthase-coupling factor 6, mitochondrial [K02131]
* NDUFB5 (708821): NADH dehydrogenase [ubiquinone] 1 beta subcomplex subunit 5, mitochondrial [K03961]
* MAPK3 (708938): mitogen-activated protein kinase 3 isoform X1 [K04371; EC 2.7.11.24]
* UQCRQ (708950): ubiquinol-cytochrome c reductase, complex III subunit VII, 9.5kDa [K00418]
* GSTA2 (709037): glutathione S-transferase alpha 2 [K00799; EC 2.5.1.18]
* NRAS (709089): GTPase NRas [K07828]
* GSTA1 (709232): glutathione S-transferase alpha 1 [K00799; EC 2.5.1.18]
* 709417: glutathione S-transferase A5 [K00799; EC 2.5.1.18]
* NDUFS6 (709426): NADH dehydrogenase [ubiquinone] iron-sulfur protein 6, mitochondrial [K03939]
* GSTA3 (709498): glutathione S-transferase A3 [K00799; EC 2.5.1.18]
* CHUK (709511): inhibitor of nuclear factor kappa-B kinase subunit alpha isoform X3 [K04467; EC 2.7.11.10]
* NDUFA6 (709640): NADH dehydrogenase [ubiquinone] 1 alpha subcomplex subunit 6 [K03950]
* PRKD3 (709647): serine/threonine-protein kinase D3 [K06070; EC 2.7.11.13]
* GSTA4 (709666): glutathione S-transferase A4 [K00799; EC 2.5.1.18]
* LPO (709848): lactoperoxidase [K12550; EC 1.11.1.7]
* PIK3CA (709959): phosphatidylinositol 4,5-bisphosphate 3-kinase catalytic subunit alpha isoform [K00922; EC 2.7.1.153]
* SLC26A2 (709998): sulfate transporter [K14701]
* SLC25A31 (710042): ADP/ATP translocase 4 [K05863]
* VDAC1 (710045): voltage-dependent anion-selective channel protein 1 [K05862]
* MAP2K7 (710077): dual specificity mitogen-activated protein kinase kinase 7 isoform X1 [K04431; EC 2.7.12.2]
* 710274: cytochrome c oxidase subunit 5b [K02265]
* NFKB1 (710324): nuclear factor NF-kappa-B p105 subunit [K02580]
* PTPRJ (710347): receptor-type tyrosine-protein phosphatase eta [K05698; EC 3.1.3.48]
* CYP1B1 (710385): cytochrome P450 1B1 [K07410; EC 1.14.14.1]
* MAP2K1 (710415): dual specificity mitogen-activated protein kinase kinase 1 [K04368; EC 2.7.12.2]
* NDUFB8 (710521): NADH dehydrogenase [ubiquinone] 1 beta subcomplex subunit 8, mitochondrial [K03964]
* PIK3CD (710552): phosphatidylinositol 4,5-bisphosphate 3-kinase catalytic subunit delta isoform isoform X1 [K00922; EC 2.7.1.153]
* NDUFS8 (710845): NADH dehydrogenase [ubiquinone] iron-sulfur protein 8, mitochondrial [K03941; EC 7.1.1.2]
* MAPK8 (711115): mitogen-activated protein kinase 8 isoform X1 [K04440; EC 2.7.11.24]
* AKR1C1 (711198): aldo-keto reductase family 1 member C1 [K00212; EC 1.1.1.149, 1.1.1.357, 1.3.1.20]
* NDUFA7 (711212): NADH dehydrogenase [ubiquinone] 1 alpha subcomplex subunit 7 isoform X1 [K03951]
* SDHD (711326): succinate dehydrogenase complex, subunit D, integral membrane protein [K00237]
* AKR1C2 (711360): aldo-keto reductase family 1 member C2 [K00212; EC 1.1.1.149, 1.1.1.357, 1.3.1.20]
* MAP3K5 (711382): mitogen-activated protein kinase kinase kinase 5 isoform X1 [K04426; EC 2.7.11.25]
* NDUFB9 (711387): NADH dehydrogenase [ubiquinone] 1 beta subcomplex subunit 9 [K03965]
* NDUFV1 (711412): NADH dehydrogenase [ubiquinone] flavoprotein 1, mitochondrial [K03942; EC 7.1.1.2]
* 711417: F-type H+-transporting ATPase subunit c [K02128]
* 711440: aldo-keto reductase family 1 member C3 homolog [K04119; EC 1.1.1.51, 1.1.1.188, 1.1.1.213, 1.1.1.357]
* 711533: glutathione S-transferase A1-like [K00799; EC 2.5.1.18]
* NDUFA12 (711970): NADH dehydrogenase [ubiquinone] 1 alpha subcomplex subunit 12 [K11352]
* PTPN11 (712044): tyrosine-protein phosphatase non-receptor type 11 [K07293; EC 3.1.3.48]
* COX7A2L (712764): cytochrome c oxidase subunit 7A-related protein, mitochondrial [K02270]
* EPHX2 (712926): bifunctional epoxide hydrolase 2 isoform X1 [K08726; EC 3.3.2.10, 3.1.3.76]
* NDUFS3 (713040): NADH dehydrogenase [ubiquinone] iron-sulfur protein 3, mitochondrial [K03936; EC 7.1.1.2]
* COX4I2 (713095): cytochrome c oxidase subunit 4 isoform 2, mitochondrial [K02263]
* ATP5F1B (713284): ATP synthase subunit beta, mitochondrial [K02133; EC 7.1.2.2]
* NDUFB4 (713428): NADH dehydrogenase [ubiquinone] 1 beta subcomplex subunit 4 [K03960]
* ATP5F1C (713768): ATP synthase subunit gamma, mitochondrial isoform X1 [K02136]
* SOS1 (713777): son of sevenless homolog 1 isoform X1 [K03099]
* COX6A2 (713995): cytochrome c oxidase subunit 6A2, mitochondrial [K02266]
* AS3MT (714122): arsenite methyltransferase [K07755; EC 2.1.1.137]
* AHR (714254): aryl hydrocarbon receptor [K09093]
* COXFA4L2 (714483): NADH dehydrogenase [ubiquinone] 1 alpha subcomplex subunit 4-like 2 [K03948]
* AKT3 (714717): RAC-gamma serine/threonine-protein kinase [K04456; EC 2.7.11.1]
* NCF2 (715052): neutrophil cytosol factor 2 isoform X1 [K08010]
* GSTO2 (715291): glutathione S-transferase omega-2 [K00799; EC 2.5.1.18]
* MAPK12 (715745): mitogen-activated protein kinase 12 isoform X1 [K04441; EC 2.7.11.24]
* MAPK9 (715782): mitogen-activated protein kinase 9 isoform X2 [K04440; EC 2.7.11.24]
* MAPK11 (715794): mitogen-activated protein kinase 11 [K04441; EC 2.7.11.24]
* RELA (715919): transcription factor p65 isoform X1 [K04735]
* ARNT (715971): aryl hydrocarbon receptor nuclear translocator isoform X1 [K09097]
* GSTO1 (716078): glutathione S-transferase omega-1 [K00799; EC 2.5.1.18]
* PIK3CB (716098): phosphatidylinositol 4,5-bisphosphate 3-kinase catalytic subunit beta isoform isoform X1 [K00922; EC 2.7.1.153]
* MAP3K14 (716258): mitogen-activated protein kinase kinase kinase 14 [K04466; EC 2.7.11.25]
* JUN (716452): transcription factor AP-1 [K04448]
* NDUFA13 (716666): NADH dehydrogenase [ubiquinone] 1 alpha subcomplex subunit 13 [K11353]
* PRKD2 (716736): serine/threonine-protein kinase D2 isoform X1 [K06070; EC 2.7.11.13]
* PRKD1 (716937): serine/threonine-protein kinase D1 isoform X1 [K06070; EC 2.7.11.13]
* ABL2 (717037): tyrosine-protein kinase ABL2 isoform X1 [K08887; EC 2.7.10.2]
* CAT (717406): catalase [K03781; EC 1.11.1.6]
* BAD (717740): bcl2-associated agonist of cell death [K02158]
* RAC1 (717755): ras-related C3 botulinum toxin substrate 1 isoform X1 [K04392]
* NDUFB7 (717849): NADH dehydrogenase [ubiquinone] 1 beta subcomplex subunit 7 [K03963]
* COX7A2 (717879): cytochrome c oxidase subunit 7a [K02270]
* COX8A (718007): cytochrome c oxidase subunit 8A, mitochondrial [K02273]
* MAP2K4 (718155): dual specificity mitogen-activated protein kinase kinase 4 isoform X1 [K04430; EC 2.7.12.2]
* EPHX3 (718176): epoxide hydrolase 3 [K22368; EC 3.3.2.10]
* NDUFS5 (718553): NADH dehydrogenase [ubiquinone] iron-sulfur protein 5 [K03938]
* MAPK14 (718976): mitogen-activated protein kinase 14 isoform X1 [K04441; EC 2.7.11.24]
* MAPK13 (719085): mitogen-activated protein kinase 13 isoform X1 [K04441; EC 2.7.11.24]
* HMOX1 (719266): heme oxygenase 1 [K00510; EC 1.14.14.18]
* PIK3R2 (719367): phosphatidylinositol 3-kinase regulatory subunit beta [K02649]
* 719811: ADP/ATP translocase 3 [K05863]
* NDUFS2 (719935): NADH dehydrogenase [ubiquinone] iron-sulfur protein 2, mitochondrial [K03935; EC 7.1.1.2]
* SDHC (719978): succinate dehydrogenase cytochrome b560 subunit, mitochondrial [K00236]
* KEAP1 (720514): kelch-like ECH-associated protein 1 [K10456]
* UQCR10 (720636): ubiquinol-cytochrome c reductase subunit 9 [K00419]
* NDUFS7 (721259): NADH dehydrogenase [ubiquinone] iron-sulfur protein 7, mitochondrial isoform X1 [K03940; EC 7.1.1.2]
* ACP1 (721397): low molecular weight phosphotyrosine protein phosphatase isoform X1 [K14394; EC 3.1.3.2, 3.1.3.48]
* PLD2 (721573): phospholipase D2 isoform X2 [K01115; EC 3.1.4.4]
* 721639: LOW QUALITY PROTEIN: NADH dehydrogenase [ubiquinone] iron-sulfur protein 2, mitochondrial-like [K03935; EC 7.1.1.2]
* MAP2K2 (721821): dual specificity mitogen-activated protein kinase kinase 2 isoform X1 [K04369; EC 2.7.12.2]
* NDUFA9 (721906): NADH dehydrogenase [ubiquinone] 1 alpha subcomplex subunit 9, mitochondrial isoform X1 [K03953]
* NDUFV3 (722400): NADH dehydrogenase [ubiquinone] flavoprotein 3, mitochondrial isoform X1 [K03944]
* ABL1 (722449): tyrosine-protein kinase ABL1 isoform X1 [K06619; EC 2.7.10.2]
* 722483: aldo-keto reductase family 1 member C4 [K00037; EC 1.1.1.50, 1.1.1.357, 1.1.1.225]
* AKR1C8 (722485): aldo-keto reductase family 1 member C15 [K04119; EC 1.1.1.51, 1.1.1.188, 1.1.1.213, 1.1.1.357]
* AKR1C4 (722490): aldo-keto reductase family 1 member C4 isoform X1 [K00037; EC 1.1.1.50, 1.1.1.357, 1.1.1.225]
* 722496: aldo-keto reductase family 1 member C15 [K04119; EC 1.1.1.51, 1.1.1.188, 1.1.1.213, 1.1.1.357]
* 723069: LOW QUALITY PROTEIN: succinate dehydrogenase [ubiquinone] flavoprotein subunit, mitochondrial-like [K00234; EC 1.3.5.1]

Compounds on the reference map, across all species:
H2O; NAD+; NADPH; NADP+; Oxygen; S-Adenosyl-L-methionine; S-Adenosyl-L-homocysteine; Iron; Hydrogen peroxide; Glutathione; Copper; Acetaldehyde; Glutathione disulfide; Phenol; Nickel; Ethanol; p-Benzoquinone; Hydroquinone; Superoxide; Estradiol-17beta; Benzene; Cadmium; Benzene oxide; p-Benzosemiquinone; Pentachlorophenol; Benzene-1,2,4-triol; Tetrachlorohydroquinone; N-Hydroxy-4-aminobiphenyl; DDT; 2-Hydroxyestradiol; Semiquinone; Phosphatidylinositol-3,4,5-trisphosphate; Chromium; Arsenic; Lead; Methylarsonate; Methanearsonous acid; Cacodylate; Benzo[a]pyrene; 2,3,7,8-Tetrachlorodibenzodioxin; 4-Aminobiphenyl; 4-Hydroxy-17beta-estradiol; Benzo[a]pyrene-7,8-oxide; Benzo[a]pyrene-7,8-dihydrodiol; 2-Amino-1-methyl-6-phenylimidazo[4,5-b]pyridine; 4-(N-Nitrosomethylamino)-1-(3-pyridyl)-1-butanone; Hydroxyl radical; 2,2',4,4'-Tetrabromodiphenyl ether; Chloranil; Cobalt; Dimethylarsinous acid; 4-Nitrosobiphenyl; Hydronitroxide radical; Benzo[a]pyrene-7,8-diol; Benzo[a]pyrene-7,8-dione; 17beta-Estradiol-2,3-quinone; Reactive oxygen species

The pathway described above: Chemical carcinogenesis - reactive oxygen species - Macaca mulatta (rhesus monkey)
KEGG pathway mcc05208
Class: Human Diseases > Cancer: overview

It is well established that cancer is a multi-step process which involves initiation, promotion and progression. Chemical carcinogens can alter any of these processes to induce their carcinogenic effects. In the majority of instances, chemical carcinogens, directly or after xenobiotic metabolism, induce DNA damage and act in a 'genotoxic' manner. There is, however, a group of carcinogens that induce cancer via nongenotoxic mechanisms. The biochemical modes of action for nongenotoxic carcinogens are diverse, one example of which is induction of oxidative stress. Trace metals and organic xenobiotics are typical classes of environmental pollutants with prooxidant effects. Trace metals generate reactive oxygen species (ROS) depending on their ability to lose electrons and catalyze Haber Weiss and Fenton reactions. ROS are also generated due to induction of various cytochrome P450 isoenzymes during detoxification of chemical carcinogens. Increased ROS generation often has been linked to DNA damage that can lead to mutations and may, therefore, play an important role in the initiation and progression of multistage carcinogenesis. Besides causing DNA damage, ROS further induce multiple intracellular signaling pathways, notably NF-kappa B, JNK/SAPK/p38, as well as Erk/MAPK. These signaling routes can lead to transcriptional induction of target genes that could promote proliferation or confer apoptosis resistance to exposed cells.

Related pathways:
* Oxidative phosphorylation; Metabolism of xenobiotics by cytochrome P450; MAPK signaling pathway; NF-kappa B signaling pathway; HIF-1 signaling pathway; PI3K-Akt signaling pathway; VEGF signaling pathway; Chemical carcinogenesis - receptor activation; Renal cell carcinoma; Prostate cancer; Bladder cancer; Acute myeloid leukemia; Small cell lung cancer; Non-small cell lung cancer; Breast cancer; Hepatocellular carcinoma

References:
* Henkler F et al. The role of oxidative stress in carcinogenesis induced by metals and xenobiotics. Cancers (Basel) 2:376-96 (2010) doi:10.3390/cancers2020376
* Lee JC et al. Oxidative stress and metal carcinogenesis. Free Radic Biol Med 53:742-57 (2012) doi:10.1016/j.freeradbiomed.2012.06.002
* Hu Y et al. The Role of Reactive Oxygen Species in Arsenic Toxicity. Biomolecules 10:240 (2020) doi:10.3390/biom10020240
* Ozturk M et al. Arsenic and Human Health: Genotoxicity, Epigenomic Effects, and Cancer Signaling. Biol Trace Elem Res 200:988-1001 (2022) doi:10.1007/s12011-021-02719-w
* Hubaux R et al. Molecular features in arsenic-induced lung tumors. Mol Cancer 12:20 (2013) doi:10.1186/1476-4598-12-20
* Naranmandura H et al. Mitochondria are the main target organelle for trivalent monomethylarsonous acid (MMA(III))-induced cytotoxicity. Chem Res Toxicol 24:1094-103 (2011) doi:10.1021/tx200156k
* Faita F et al. Arsenic-induced genotoxicity and genetic susceptibility to arsenic-related pathologies. Int J Environ Res Public Health 10:1527-46 (2013) doi:10.3390/ijerph10041527
* Sage AP et al. Oncogenomic disruptions in arsenic-induced carcinogenesis. Oncotarget 8:25736-25755 (2017) doi:10.18632/oncotarget.15106
* Jomova K and Valko M. Advances in metal-induced oxidative stress and human disease. Toxicology 283:65-87 (2011) doi:10.1016/j.tox.2011.03.001
* Valko M et al. Free radicals, metals and antioxidants in oxidative stress-induced cancer. Chem Biol Interact 160:1-40 (2006) doi:10.1016/j.cbi.2005.12.009
* Tumolo M et al. Chromium Pollution in European Water, Sources, Health Risk, and Remediation Strategies: An Overview. Int J Environ Res Public Health 17:E5438 (2020) doi:10.3390/ijerph17155438
* Wang Y et al. Carcinogenicity of chromium and chemoprevention: a brief update. Onco Targets Ther 10:4065-4079 (2017) doi:10.2147/OTT.S139262
* Jin X et al. The evaluation of p,p'-DDT exposure on cell adhesion of hepatocellular carcinoma. Toxicology 322:99-108 (2014) doi:10.1016/j.tox.2014.05.002
* Liou GY and Storz P. Reactive oxygen species in cancer. Free Radic Res 44:479-96 (2010) doi:10.3109/10715761003667554
* Murata M et al. Mechanism of oxidative DNA damage induced by carcinogenic 4-aminobiphenyl. Free Radic Biol Med 30:765-73 (2001) doi:10.1016/S0891-5849(01)00463-4
* Title. Pentachlorophenol and Some Related Compounds (2019)
* Zhu BZ and Shan GQ. Potential mechanism for pentachlorophenol-induced carcinogenicity: a novel mechanism for metal-independent production of hydroxyl radicals. Chem Res Toxicol 22:969-77 (2009) doi:10.1021/tx900030v
* McHale CM et al. Current understanding of the mechanism of benzene-induced leukemia in humans: implications for risk assessment. Carcinogenesis 33:240-52 (2012) doi:10.1093/carcin/bgr297
* Scharf P et al. Cellular and Molecular Mechanisms of Environmental Pollutants on Hematopoiesis. Int J Mol Sci 21:E6996 (2020) doi:10.3390/ijms21196996
* Snyder R. Leukemia and benzene. Int J Environ Res Public Health 9:2875-93 (2012) doi:10.3390/ijerph9082875
* Snyder R and Hedli CC. An overview of benzene metabolism. Environ Health Perspect 104 Suppl 6:1165-71 (1996) PMID:9118888
* Kawanishi S et al. The role of metals in site-specific DNA damage with reference to carcinogenesis. Free Radic Biol Med 32:822-32 (2002) doi:10.1016/S0891-5849(02)00779-7
* Das DN et al. Phytotherapeutic approach: a new hope for polycyclic aromatic hydrocarbons induced cellular disorders, autophagic and apoptotic cell death. Toxicol Mech Methods 27:1-17 (2017) doi:10.1080/15376516.2016.1268228
* Shultz CA et al. Specificity of human aldo-keto reductases, NAD(P)H:quinone oxidoreductase, and carbonyl reductases to redox-cycle polycyclic aromatic hydrocarbon diones and 4-hydroxyequilenin-o-quinone. Chem Res Toxicol 24:2153-66 (2011) doi:10.1021/tx200294c
* Penning TM. Human aldo-keto reductases and the metabolic activation of polycyclic aromatic hydrocarbons. Chem Res Toxicol 27:1901-17 (2014) doi:10.1021/tx500298n
* Burczynski ME and Penning TM. Genotoxic polycyclic aromatic hydrocarbon ortho-quinones generated by aldo-keto reductases induce CYP1A1 via nuclear translocation of the aryl hydrocarbon receptor. Cancer Res 60:908-15 (2000)
* Xue W and Warshawsky D. Metabolic activation of polycyclic and heterocyclic aromatic hydrocarbons and DNA damage: a review. Toxicol Appl Pharmacol 206:73-93 (2005) doi:10.1016/j.taap.2004.11.006
* Chen ZH et al. Resveratrol inhibits TCDD-induced expression of CYP1A1 and CYP1B1 and catechol estrogen-mediated oxidative DNA damage in cultured human mammary epithelial cells. Carcinogenesis 25:2005-13 (2004) doi:10.1093/carcin/bgh183
* Rifkind AB. CYP1A in TCDD toxicity and in physiology-with particular reference to CYP dependent arachidonic acid metabolism and other endogenous substrates. Drug Metab Rev 38:291-335 (2006) doi:10.1080/03602530600570107
* Cavalieri EL et al. Molecular origin of cancer: catechol estrogen-3,4-quinones as endogenous tumor initiators. Proc Natl Acad Sci U S A 94:10937-42 (1997) PMID:9380738
* Zhu BT and Conney AH. Functional role of estrogen metabolism in target cells: review and perspectives. Carcinogenesis 19:1-27 (1998) PMID:9472688
* McKillop IH and Schrum LW. Role of alcohol in liver carcinogenesis. Semin Liver Dis 29:222-32 (2009) doi:10.1055/s-0029-1214377
* Gonzalez FJ. Role of cytochromes P450 in chemical toxicity and oxidative stress: studies with CYP2E1. Mutat Res 569:101-10 (2005) doi:10.1016/j.mrfmmm.2004.04.021
* Montalbano AM et al. Cytotoxic and genotoxic effects of the flame retardants (PBDE-47, PBDE-99 and PBDE-209) in human bronchial epithelial cells. Chemosphere 245:125600 (2020) doi:10.1016/j.chemosphere.2019.125600
* Sun HN et al. Regulatory function of peroxiredoxin I on 4-(methylnitrosamino)-1-(3-pyridyl)-1-butanone-induced lung cancer development. Oncol Lett 21:465 (2021) doi:10.3892/ol.2021.12726
* Pluchino LA and Wang HC. Chronic exposure to combined carcinogens enhances breast cell carcinogenesis with mesenchymal and stem-like cell properties. PLoS One 9:e108698 (2014) doi:10.1371/journal.pone.0108698
* Pluchino LA et al. Reactive oxygen species-mediated breast cell carcinogenesis enhanced by multiple carcinogens and intervened by dietary ergosterol and mimosine. Free Radic Biol Med 80:12-26 (2015) doi:10.1016/j.freeradbiomed.2014.12.015
* Moldogazieva NT et al. Reactive Oxygen and Nitrogen Species-Induced Protein Modifications: Implication in Carcinogenesis and Anticancer Therapy. Cancer Res 78:6040-6047 (2018) doi:10.1158/0008-5472.CAN-18-0980
* Kirtonia A et al. The multifaceted role of reactive oxygen species in tumorigenesis. Cell Mol Life Sci 77:4459-4483 (2020) doi:10.1007/s00018-020-03536-5
* Kumari S et al. Reactive Oxygen Species: A Key Constituent in Cancer Survival. Biomark Insights 13:1177271918755391 (2018) doi:10.1177/1177271918755391
* Gao X and Schottker B. Reduction-oxidation pathways involved in cancer development: a systematic review of literature reviews. Oncotarget 8:51888-51906 (2017) doi:10.18632/oncotarget.17128
* Storz P. Reactive oxygen species in tumor progression. Front Biosci 10:1881-96 (2005) doi:10.2741/1667
* Assi M. The differential role of reactive oxygen species in early and late stages of cancer. Am J Physiol Regul Integr Comp Physiol 313:R646-R653 (2017) doi:10.1152/ajpregu.00247.2017
* Storz P et al. Protein kinase Cdelta selectively regulates protein kinase D-dependent activation of NF-kappaB in oxidative stress signaling. Mol Cell Biol 24:2614-26 (2004) doi:10.1128/MCB.24.7.2614-2626.2004
* Nourazarian AR et al. Roles of oxidative stress in the development and progression of breast cancer. Asian Pac J Cancer Prev 15:4745-51 (2014) doi:10.7314/apjcp.2014.15.12.4745
* Zheng F et al. Redox toxicology of environmental chemicals causing oxidative stress. Redox Biol 34:101475 (2020) doi:10.1016/j.redox.2020.101475
